Organism: Miscanthus sinensis
Source: MapMan bin assignment (PLAZA 5.0)

Genes assigned to this bin (2):
- Misin15G094700
- MisinT490800

MapMan bin: Cell wall organisation > hemicellulose > xylan > modification and degradation > glucuronoxylan 4-O-methyltransferase
Identifier: 21.2.2.2.3
Parent bin: Cell wall organisation > hemicellulose > xylan > modification and degradation
